Pathway: Phosphotransferase system (PTS) - Mycoplasma haemofelis Langford 1
KEGG pathway mha02060
Organism: Mycoplasma haemofelis Langford 1 (Prokaryotes > Bacteria > Mycoplasmatota > Mycoplasma)
Projected from a reference pathway through KEGG orthologs, so not all of it need apply to this organism.
Only part of this genome's gene assignments is listed here.
Class: Environmental Information Processing > Membrane transport

[Interactions and regulation (reference wiring, genes placed by orthology)]
  ptsA activates ptsH by phosphorylation.
  ptsH activates the complex of crr + ptsG and crr by phosphorylation.
  The complex of crr + ptsG is linked to D-Glucose 6-phosphate (relation type not given).
  crr is linked to Maltose 6'-phosphate/D-Glucose 6-phosphate (relation type not given).
  crr is linked to Arbutin 6-phosphate/Salicin 6-phosphate/6-Phospho-beta-D-glucosyl-(1,4)-D-glucose (relation type not given).
  crr is linked to N-Acetylmuramic acid 6-phosphate (relation type not given).
  crr is linked to alpha,alpha'-Trehalose 6-phosphate (relation type not given).
  D-Glucose is linked to the complex of crr + ptsG (relation type not given).
  Maltose/D-Glucose is linked to crr (relation type not given).
  Arbutin/Salicin/Cellobiose is linked to crr (relation type not given).
  alpha,alpha-Trehalose is linked to crr (relation type not given).
  N-Acetylmuramate is linked to crr (relation type not given).

[Genes]
  crr (HF1_00080): sugar PTS system EIIA component [K02777; EC 2.7.1.-]
  ptsG (HF1_11250): glucose PTS system EIICB or EIICBA component [K02779; EC 2.7.1.199]
  ptsH (HF1_15320): phosphocarrier protein HPr [K02784]
  ptsA (HF1_00910): phosphoenolpyruvate-protein phosphotransferase (PTS system enzyme I) [K08483; EC 2.7.3.9]
